Spermidine biosynthesis in Leptospira fluminis

Class: Amine and polyamine biosynthesis. Proteins placed by automatic annotation (unreviewed entries).

Sub-pathway: spermidine from putrescine
Step 1 of 1: spermidine synthase (EC 2.5.1.16). Genes: speE (EHO61_10520, A0A4R9GNA0), speE (EHO61_08885, A0A4R9GNR5), speE (EHO61_06210, A0A4R9GSH8)
  S-adenosyl 3-(methylsulfanyl)propylamine + putrescine = S-methyl-5'-thioadenosine + spermidine + H(+) [RHEA:12721]
Step 1 of 1: spermidine synthase (EC 2.5.1.16); thermospermine synthase (EC 2.5.1.79). Genes: speE (EHO61_16305, A0A4R9GM68)
  S-adenosyl 3-(methylsulfanyl)propylamine + putrescine = S-methyl-5'-thioadenosine + spermidine + H(+) [RHEA:12721]
  S-adenosyl 3-(methylsulfanyl)propylamine + spermidine = thermospermine + S-methyl-5'-thioadenosine + H(+) [RHEA:30515]
